Protein biosynthesis > ribosome biogenesis > large ribosomal subunit (LSU) > LSU proteome > component RPP0
Lactuca sativa, MapMan bin assignment (PLAZA 5.0)

Identifier: 17.1.2.1.45
Parent bin: Protein biosynthesis > ribosome biogenesis > large ribosomal subunit (LSU) > LSU proteome

Genes assigned to this bin (3):
- Lsat_1_v5_gn_2_121360
- Lsat_1_v5_gn_8_71020
- Lsat_1_v5_gn_9_63320
